Organism: Nocardia terpenica. Proteins placed by automatic annotation (unreviewed entries).

Sub-pathway: 1-deoxy-D-xylulose 5-phosphate from D-glyceraldehyde 3-phosphate and pyruvate
Step 1 of 1: 1-deoxy-D-xylulose-5-phosphate synthase (EC 2.2.1.7). Genes: dxs (AWN90_36320, A0A161XFG5), dxs (AWN90_04320, A0A164IXV0), dxs (AWN90_27950, A0A164LP95), dxs (AWN90_24870, A0A164NG71), dxs (AWN90_24395, A0A164P4L8)
  D-glyceraldehyde 3-phosphate + pyruvate + H(+) = 1-deoxy-D-xylulose 5-phosphate + CO2 [RHEA:12605]

Pathway: 1-deoxy-D-xylulose 5-phosphate biosynthesis (metabolic intermediate biosynthesis) in Nocardia terpenica.
